MapMan bin: Protein homeostasis > ubiquitin-proteasome system > ubiquitin-fold protein deconjugation > RUB deconjugation > COP9 signalosome complex > component CSN8
Species: Tripterygium wilfordii
Database: MapMan bin assignment (PLAZA 5.0)
Identifier: 19.2.3.3.1.8
Parent bin: Protein homeostasis > ubiquitin-proteasome system > ubiquitin-fold protein deconjugation > RUB deconjugation > COP9 signalosome complex

Genes assigned to this bin (3):
- TWI14G0809
- TWI23G0630
- TWI23G1123
